N-acetylmuramate degradation in Erwinia psidii

Class: Amino-sugar metabolism. Proteins placed by automatic annotation (unreviewed entries).

Member: N-acetylmuramic acid 6-phosphate etherase (EC 4.2.1.126). Genes: murQ (EB241_02240, A0A3N6SJJ8)
  N-acetyl-D-muramate 6-phosphate + H2O = N-acetyl-D-glucosamine 6-phosphate + (R)-lactate [RHEA:26410]
